# A6HP44
Organism: Rattus norvegicus (translated from human by orthology)
Evidence: text mining, prediction, high-throughput screens or automatic expansion of pathway diagrams; not curated as such by hand
Identifier: A6HP44

Text-mined or predicted regulation:
Transcription factors without a cited paper, each regulates transcription of A6HP44: A0A8I5ZMQ8 [JASPAR, PAZAR, DoRothEA confidence C]; Ets1, Foxp1 [PAZAR, DoRothEA confidence D]